Amino acid metabolism > biosynthesis > glutamate family > histidine > ATP phosphoribosyl transferase
Salvia bowleyana, MapMan bin assignment (PLAZA 5.0)

Identifier: 4.1.1.2.2
Parent bin: Amino acid metabolism > biosynthesis > glutamate family > histidine

Genes assigned to this bin (1):
- SalBow3G2424
